2-deoxy-D-ribose 1-phosphate degradation in Arthrobacter psychrochitiniphilus

Class: Carbohydrate degradation. Proteins placed by automatic annotation (unreviewed entries).

Sub-pathway: D-glyceraldehyde 3-phosphate and acetaldehyde from 2-deoxy-alpha-D-ribose 1-phosphate
Step 2 of 2: deoxyribose-phosphate aldolase (EC 4.1.2.4). Genes: deoC (CVS29_01495, A0A2V3DXM3)
  2-deoxy-D-ribose 5-phosphate = D-glyceraldehyde 3-phosphate + acetaldehyde [RHEA:12821]
